Dimethylallyl diphosphate biosynthesis in Streptomyces yokosukanensis

Class: Isoprenoid biosynthesis. Proteins placed by automatic annotation (unreviewed entries).

Sub-pathway: dimethylallyl diphosphate from (2E)-4-hydroxy-3-methylbutenyl diphosphate
Step 1 of 1: 4-hydroxy-3-methylbut-2-enyl diphosphate reductase (EC 1.17.7.4). Genes: ispH (AQI95_09355, A0A101PBR4)
  isopentenyl diphosphate + 2 oxidized [2Fe-2S]-[ferredoxin] + H2O = (2E)-4-hydroxy-3-methylbut-2-enyl diphosphate + 2 reduced [2Fe-2S]-[ferredoxin] + 2 H(+) [RHEA:24488]
  dimethylallyl diphosphate + 2 oxidized [2Fe-2S]-[ferredoxin] + H2O = (2E)-4-hydroxy-3-methylbut-2-enyl diphosphate + 2 reduced [2Fe-2S]-[ferredoxin] + 2 H(+) [RHEA:24825]

Sub-pathway: dimethylallyl diphosphate from isopentenyl diphosphate
Step 1 of 1: isopentenyl-diphosphate Delta-isomerase (EC 5.3.3.2). Genes: idi (AQI95_22250, A0A117Q125)
  isopentenyl diphosphate = dimethylallyl diphosphate [RHEA:23284]
